Fatty acid beta-oxidation in Dyadobacter jiangsuensis

Class: Lipid metabolism. Proteins placed by automatic annotation (unreviewed entries).

Member: 3-hydroxyacyl-CoA dehydrogenase (EC 1.1.1.35). Genes: CLV60_105212 (A0A2P8G5U6)
  a (3S)-3-hydroxyacyl-CoA + NAD(+) = a 3-oxoacyl-CoA + NADH + H(+) [RHEA:22432]
